Organism: Glycine max
Source: MapMan bin assignment (PLAZA 5.0)

Genes assigned to this bin (2):
- LOC100778336 (autophagy-related protein 16)
- LOC100806054 (autophagy-related protein 16)

MapMan bin: Protein homeostasis > autophagy > phagophore expansion > ATG12-ATG5-ATG16 conjugation system > regulatory factor (ATG16)
Identifier: 19.3.3.3.3
Parent bin: Protein homeostasis > autophagy > phagophore expansion > ATG12-ATG5-ATG16 conjugation system
